Organism: Mesocricetus auratus. Proteins placed by automatic annotation (unreviewed entries).

Member: triacylglycerol lipase (EC 3.1.1.3); hormone-sensitive lipase (EC 3.1.1.79). Genes: Lipe (A0A1U8CPJ8)
  a triacylglycerol + H2O = a diacylglycerol + a fatty acid + H(+) [RHEA:12044]
  1-(9Z-octadecenoyl)-glycerol + H2O = glycerol + (9Z)-octadecenoate + H(+) [RHEA:38487]
  1,2,3-tri-(9Z-octadecenoyl)-glycerol + H2O = di-(9Z)-octadecenoylglycerol + (9Z)-octadecenoate + H(+) [RHEA:38575]
  1,2-di-(9Z-octadecenoyl)-glycerol + (9Z)-octadecenoate + H(+) = 1,2,3-tri-(9Z-octadecenoyl)-glycerol + H2O [RHEA:38379]
  2-(9Z-octadecenoyl)-glycerol + H2O = glycerol + (9Z)-octadecenoate + H(+) [RHEA:38491]
  2-(5Z,8Z,11Z,14Z-eicosatetraenoyl)-glycerol + H2O = glycerol + (5Z,8Z,11Z,14Z)-eicosatetraenoate + H(+) [RHEA:26132]
  1,3-di-(9Z-octadecenoyl)-glycerol + H2O = 1-(9Z-octadecenoyl)-glycerol + (9Z)-octadecenoate + H(+) [RHEA:39939]
  1,2-di-(9Z-octadecenoyl)-glycerol + H2O = (9Z-octadecenoyl)-glycerol + (9Z)-octadecenoate + H(+) [RHEA:38455]
  a diacylglycerol + H2O = a monoacylglycerol + a fatty acid + H(+) [RHEA:32731]
  2,3-di-(9Z)-octadecenoyl-sn-glycerol + H2O = 2-(9Z-octadecenoyl)-glycerol + (9Z)-octadecenoate + H(+) [RHEA:38383]
  1,2-di-(9Z-octadecenoyl)-glycerol + H2O = 2-(9Z-octadecenoyl)-glycerol + (9Z)-octadecenoate + H(+) [RHEA:38659]
  1-O-hexadecyl-2-acetyl-sn-glycerol + H2O = 1-O-hexadecyl-sn-glycerol + acetate + H(+) [RHEA:38563]
  all-trans-retinyl hexadecanoate + H2O = all-trans-retinol + hexadecanoate + H(+) [RHEA:13933]
  1,2-di-(9Z-octadecenoyl)-sn-glycerol + H2O = (9Z-octadecenoyl)-glycerol + (9Z)-octadecenoate + H(+) [RHEA:39935]
  a monoacylglycerol + H2O = glycerol + a fatty acid + H(+) [RHEA:15245]
  cholesteryl (9Z-octadecenoate) + H2O = cholesterol + (9Z)-octadecenoate + H(+) [RHEA:33875]
Member: triacylglycerol lipase (EC 3.1.1.3); hormone-sensitive lipase (EC 3.1.1.79). Genes: Lipe (A0A1U8CZY5)
  a triacylglycerol + H2O = a diacylglycerol + a fatty acid + H(+) [RHEA:12044]
  1-(9Z-octadecenoyl)-glycerol + H2O = glycerol + (9Z)-octadecenoate + H(+) [RHEA:38487]
  1,2,3-tri-(9Z-octadecenoyl)-glycerol + H2O = di-(9Z)-octadecenoylglycerol + (9Z)-octadecenoate + H(+) [RHEA:38575]
  1,2-di-(9Z-octadecenoyl)-glycerol + (9Z)-octadecenoate + H(+) = 1,2,3-tri-(9Z-octadecenoyl)-glycerol + H2O [RHEA:38379]
  2-(9Z-octadecenoyl)-glycerol + H2O = glycerol + (9Z)-octadecenoate + H(+) [RHEA:38491]
  2-(5Z,8Z,11Z,14Z-eicosatetraenoyl)-glycerol + H2O = glycerol + (5Z,8Z,11Z,14Z)-eicosatetraenoate + H(+) [RHEA:26132]
  1,3-di-(9Z-octadecenoyl)-glycerol + H2O = 1-(9Z-octadecenoyl)-glycerol + (9Z)-octadecenoate + H(+) [RHEA:39939]
  1-O-hexadecyl-2-acetyl-sn-glycerol + H2O = 1-O-hexadecyl-sn-glycerol + acetate + H(+) [RHEA:38563]
  1,2-di-(9Z-octadecenoyl)-sn-glycerol + H2O = (9Z-octadecenoyl)-glycerol + (9Z)-octadecenoate + H(+) [RHEA:39935]
  1,2-di-(9Z-octadecenoyl)-glycerol + H2O = (9Z-octadecenoyl)-glycerol + (9Z)-octadecenoate + H(+) [RHEA:38455]
  all-trans-retinyl hexadecanoate + H2O = all-trans-retinol + hexadecanoate + H(+) [RHEA:13933]
  a monoacylglycerol + H2O = glycerol + a fatty acid + H(+) [RHEA:15245]
  2,3-di-(9Z)-octadecenoyl-sn-glycerol + H2O = 2-(9Z-octadecenoyl)-glycerol + (9Z)-octadecenoate + H(+) [RHEA:38383]
  1,2-di-(9Z-octadecenoyl)-glycerol + H2O = 2-(9Z-octadecenoyl)-glycerol + (9Z)-octadecenoate + H(+) [RHEA:38659]
  a diacylglycerol + H2O = a monoacylglycerol + a fatty acid + H(+) [RHEA:32731]
  cholesteryl (9Z-octadecenoate) + H2O = cholesterol + (9Z)-octadecenoate + H(+) [RHEA:33875]
Member: triacylglycerol lipase (EC 3.1.1.3); hormone-sensitive lipase (EC 3.1.1.79). Genes: Lipe (A0A1U8D1H8)
  a triacylglycerol + H2O = a diacylglycerol + a fatty acid + H(+) [RHEA:12044]
  1-(9Z-octadecenoyl)-glycerol + H2O = glycerol + (9Z)-octadecenoate + H(+) [RHEA:38487]
  1,2,3-tri-(9Z-octadecenoyl)-glycerol + H2O = di-(9Z)-octadecenoylglycerol + (9Z)-octadecenoate + H(+) [RHEA:38575]
  2-(9Z-octadecenoyl)-glycerol + H2O = glycerol + (9Z)-octadecenoate + H(+) [RHEA:38491]
  1,2-di-(9Z-octadecenoyl)-glycerol + (9Z)-octadecenoate + H(+) = 1,2,3-tri-(9Z-octadecenoyl)-glycerol + H2O [RHEA:38379]
  2-(5Z,8Z,11Z,14Z-eicosatetraenoyl)-glycerol + H2O = glycerol + (5Z,8Z,11Z,14Z)-eicosatetraenoate + H(+) [RHEA:26132]
  a monoacylglycerol + H2O = glycerol + a fatty acid + H(+) [RHEA:15245]
  all-trans-retinyl hexadecanoate + H2O = all-trans-retinol + hexadecanoate + H(+) [RHEA:13933]
  cholesteryl (9Z-octadecenoate) + H2O = cholesterol + (9Z)-octadecenoate + H(+) [RHEA:33875]
  1-O-hexadecyl-2-acetyl-sn-glycerol + H2O = 1-O-hexadecyl-sn-glycerol + acetate + H(+) [RHEA:38563]
  2,3-di-(9Z)-octadecenoyl-sn-glycerol + H2O = 2-(9Z-octadecenoyl)-glycerol + (9Z)-octadecenoate + H(+) [RHEA:38383]
  1,2-di-(9Z-octadecenoyl)-glycerol + H2O = 2-(9Z-octadecenoyl)-glycerol + (9Z)-octadecenoate + H(+) [RHEA:38659]
  1,2-di-(9Z-octadecenoyl)-sn-glycerol + H2O = (9Z-octadecenoyl)-glycerol + (9Z)-octadecenoate + H(+) [RHEA:39935]
  1,3-di-(9Z-octadecenoyl)-glycerol + H2O = 1-(9Z-octadecenoyl)-glycerol + (9Z)-octadecenoate + H(+) [RHEA:39939]
  a diacylglycerol + H2O = a monoacylglycerol + a fatty acid + H(+) [RHEA:32731]
  1,2-di-(9Z-octadecenoyl)-glycerol + H2O = (9Z-octadecenoyl)-glycerol + (9Z)-octadecenoate + H(+) [RHEA:38455]
Member: triacylglycerol lipase (EC 3.1.1.3); hormone-sensitive lipase (EC 3.1.1.79). Genes: Lipe (A0A1U7QVX1)
  a triacylglycerol + H2O = a diacylglycerol + a fatty acid + H(+) [RHEA:12044]
  1-(9Z-octadecenoyl)-glycerol + H2O = glycerol + (9Z)-octadecenoate + H(+) [RHEA:38487]
  1,2,3-tri-(9Z-octadecenoyl)-glycerol + H2O = di-(9Z)-octadecenoylglycerol + (9Z)-octadecenoate + H(+) [RHEA:38575]
  2-(9Z-octadecenoyl)-glycerol + H2O = glycerol + (9Z)-octadecenoate + H(+) [RHEA:38491]
  1,2-di-(9Z-octadecenoyl)-glycerol + (9Z)-octadecenoate + H(+) = 1,2,3-tri-(9Z-octadecenoyl)-glycerol + H2O [RHEA:38379]
  2-(5Z,8Z,11Z,14Z-eicosatetraenoyl)-glycerol + H2O = glycerol + (5Z,8Z,11Z,14Z)-eicosatetraenoate + H(+) [RHEA:26132]
  a monoacylglycerol + H2O = glycerol + a fatty acid + H(+) [RHEA:15245]
  2,3-di-(9Z)-octadecenoyl-sn-glycerol + H2O = 2-(9Z-octadecenoyl)-glycerol + (9Z)-octadecenoate + H(+) [RHEA:38383]
  1,2-di-(9Z-octadecenoyl)-glycerol + H2O = 2-(9Z-octadecenoyl)-glycerol + (9Z)-octadecenoate + H(+) [RHEA:38659]
  1,2-di-(9Z-octadecenoyl)-sn-glycerol + H2O = (9Z-octadecenoyl)-glycerol + (9Z)-octadecenoate + H(+) [RHEA:39935]
  1-O-hexadecyl-2-acetyl-sn-glycerol + H2O = 1-O-hexadecyl-sn-glycerol + acetate + H(+) [RHEA:38563]
  cholesteryl (9Z-octadecenoate) + H2O = cholesterol + (9Z)-octadecenoate + H(+) [RHEA:33875]
  all-trans-retinyl hexadecanoate + H2O = all-trans-retinol + hexadecanoate + H(+) [RHEA:13933]
  1,3-di-(9Z-octadecenoyl)-glycerol + H2O = 1-(9Z-octadecenoyl)-glycerol + (9Z)-octadecenoate + H(+) [RHEA:39939]
  1,2-di-(9Z-octadecenoyl)-glycerol + H2O = (9Z-octadecenoyl)-glycerol + (9Z)-octadecenoate + H(+) [RHEA:38455]
  a diacylglycerol + H2O = a monoacylglycerol + a fatty acid + H(+) [RHEA:32731]
Member: triacylglycerol lipase (EC 3.1.1.3); hormone-sensitive lipase (EC 3.1.1.79). Genes: Lipe (A0A1U8CPR5)
  a triacylglycerol + H2O = a diacylglycerol + a fatty acid + H(+) [RHEA:12044]
  1-(9Z-octadecenoyl)-glycerol + H2O = glycerol + (9Z)-octadecenoate + H(+) [RHEA:38487]
  1,2,3-tri-(9Z-octadecenoyl)-glycerol + H2O = di-(9Z)-octadecenoylglycerol + (9Z)-octadecenoate + H(+) [RHEA:38575]
  2-(9Z-octadecenoyl)-glycerol + H2O = glycerol + (9Z)-octadecenoate + H(+) [RHEA:38491]
  1,2-di-(9Z-octadecenoyl)-glycerol + (9Z)-octadecenoate + H(+) = 1,2,3-tri-(9Z-octadecenoyl)-glycerol + H2O [RHEA:38379]
  2-(5Z,8Z,11Z,14Z-eicosatetraenoyl)-glycerol + H2O = glycerol + (5Z,8Z,11Z,14Z)-eicosatetraenoate + H(+) [RHEA:26132]
  a monoacylglycerol + H2O = glycerol + a fatty acid + H(+) [RHEA:15245]
  1,3-di-(9Z-octadecenoyl)-glycerol + H2O = 1-(9Z-octadecenoyl)-glycerol + (9Z)-octadecenoate + H(+) [RHEA:39939]
  2,3-di-(9Z)-octadecenoyl-sn-glycerol + H2O = 2-(9Z-octadecenoyl)-glycerol + (9Z)-octadecenoate + H(+) [RHEA:38383]
  1,2-di-(9Z-octadecenoyl)-glycerol + H2O = 2-(9Z-octadecenoyl)-glycerol + (9Z)-octadecenoate + H(+) [RHEA:38659]
  1,2-di-(9Z-octadecenoyl)-glycerol + H2O = (9Z-octadecenoyl)-glycerol + (9Z)-octadecenoate + H(+) [RHEA:38455]
  cholesteryl (9Z-octadecenoate) + H2O = cholesterol + (9Z)-octadecenoate + H(+) [RHEA:33875]
  a diacylglycerol + H2O = a monoacylglycerol + a fatty acid + H(+) [RHEA:32731]
  1-O-hexadecyl-2-acetyl-sn-glycerol + H2O = 1-O-hexadecyl-sn-glycerol + acetate + H(+) [RHEA:38563]
  1,2-di-(9Z-octadecenoyl)-sn-glycerol + H2O = (9Z-octadecenoyl)-glycerol + (9Z)-octadecenoate + H(+) [RHEA:39935]
  all-trans-retinyl hexadecanoate + H2O = all-trans-retinol + hexadecanoate + H(+) [RHEA:13933]

Pathway: triacylglycerol degradation (glycerolipid metabolism) in Mesocricetus auratus.
